# Aminoacyl-tRNA biosynthesis - Capnocytophaga canis
KEGG pathway cacs00970
Organism: Capnocytophaga canis (Prokaryotes > Bacteria > Bacteroidota > Capnocytophaga)
Genes are placed on KEGG's reference pathway by orthology. The organism may not use every step.
Only part of this genome's gene assignments is listed here.
Class: Genetic Information Processing > Translation

Reactions:
  L-Asparagine => L-Asparaginyl-tRNA(Asn). ATP + L-Asparagine + tRNA(Asn) <=> AMP + Diphosphate + L-Asparaginyl-tRNA(Asn) (R03648, EC 6.1.1.22). Catalysed by asparaginyl-tRNA synthetase: asnS (ACF3OB_03540).
  L-Glutamate => L-Glutamyl-tRNA(Glu). tRNA(Glu) + L-Glutamate + ATP <=> L-Glutamyl-tRNA(Glu) + Diphosphate + AMP (R05578, EC 6.1.1.17). Catalysed by glutamyl-tRNA synthetase: gltX (ACF3OB_08715).
